Pathway: Cyanoamino acid metabolism - Thermoplasma volcanium
KEGG pathway tvo00460
Organism: Thermoplasma volcanium (Prokaryotes > Archaea > Thermoplasmatota > Thermoplasma)
Projected from a reference pathway through KEGG orthologs, so not all of it need apply to this organism.
Class: Metabolism > Metabolism of other amino acids

[Reactions]
L-Asparagine => L-Aspartate. L-Asparagine + H2O <=> L-Aspartate + Ammonia (R00485, EC 3.5.1.1). Catalysed by L-asparaginase: TVG0422264.
3-Cyano-L-alanine => gamma-Glutamyl-beta-cyanoalanine. 3-Cyano-L-alanine + L-Glutamate <=> gamma-Glutamyl-beta-cyanoalanine + H2O (R03970, EC 2.3.2.2). Catalysed by gamma-glutamyltranspeptidase / glutathione hydrolase: TVG0939251.
3-Aminopropiononitrile => gamma-Glutamyl-beta-aminopropiononitrile. 3-Aminopropiononitrile + L-Glutamate <=> gamma-Glutamyl-beta-aminopropiononitrile + H2O (R03971, EC 2.3.2.2). Catalysed by gamma-glutamyltranspeptidase / glutathione hydrolase: TVG0939251.
Glycine <=> L-Serine. 5,10-Methylenetetrahydrofolate + Glycine + H2O <=> Tetrahydrofolate + L-Serine (R00945, EC 2.1.2.1). Catalysed by glycine hydroxymethyltransferase: TVG0048225, TVG0811706.
